N-glycan degradation in Penicillium brasilianum

Class: Glycan metabolism. Proteins placed by automatic annotation (unreviewed entries).

Other members. Genes: PMG11_00560 (A0A0F7TCV7), PMG11_01292 (A0A0F7TEW2), PMG11_02912 (A0A0F7TIZ9), PMG11_05810 (A0A0F7TK30), PMG11_06433 (A0A0F7TPH3), PMG11_10174 (A0A0F7TY90), PMG11_10805 (A0A0F7U094), PMG11_09471 (A0A0F7U0U6), PMG11_11271 (A0A0F7U3E2), PMG11_03110 (A0A0F7VCP9), PMG11_04082 (A0A0F7VFC0), PMG11_05169 (A0A0F7VHR0), PMG11_04989 (A0A0F7VIR3)
